One subsystem of EMBL GEMs Selenomonas artemidis DSM 19719, a genome-scale metabolic model of Selenomonas artemidis DSM 19719: 3 reactions.
The model file names no subsystems; reactions are grouped by the subsystem or pathway that their identifiers have in BiGG, VMH, KEGG or MetaCyc, so a group may be only a fragment of its pathway.

- ATP + 2 H+ + 2-Dehydro-D-gluconate => ADP + 6-Phospho-2-dehydro-D-gluconate in the cytosol. Dehydrogluconokinase (EC 2.7.1.13), no gene assigned.
- NADPH + 6-Phospho-2-dehydro-D-gluconate <=> 6-Phospho-D-gluconate + 2 H+ + NADP+ in the cytosol. Phosphogluconate 2 dehydrogenase (EC 1.1.1.43), no gene assigned.
- FAD [cytosol] + D-Gluconate [periplasm] <=> FADH2 [cytosol] + 2-Dehydro-D-gluconate [periplasm]. GADktpp (EC 1.1.99.3), no gene assigned.

Subsystem: Glycolysis